# Sympk
Organism: Mus musculus (translated from human by orthology)
Evidence: text mining, prediction, high-throughput screens or automatic expansion of pathway diagrams; not curated as such by hand
Identifier: Q3U2B5

Text-mined or predicted regulation:
- Phosphorylation at Ser1254 by Mapk8 [KEA; PMID 17570479]